Purine nucleoside salvage in Thermogemmata fonticola

Class: Purine metabolism. Proteins placed by automatic annotation (unreviewed entries).

Other members. Genes: H0921_09155 (A0A7V8VE14), H0921_12460 (A0A7V8VFI3)
